Pancreatic cancer - Pteronotus mesoamericanus (Parnell's mustached bat)
KEGG pathway ppam05212
Organism: Pteronotus mesoamericanus (Parnell's mustached bat) (Eukaryotes > Animals > Mammals > Chiroptera)
The steps and any description are KEGG's general ones. This genome's genes are matched to them by orthology.
Class: Human Diseases > Cancer: specific types

Infiltrating ductal adenocarcinoma is the most common malignancy of the pancreas. When most investigators use the term 'pancreatic cancer' they are referring to pancreatic ductal adenocarcinoma (PDA). Normal duct epithelium progresses to infiltrating cancer through a series of histologically defined precursors (PanINs). The overexpression of HER-2/neu and activating point mutations in the K-ras gene occur early, inactivation of the p16 gene at an intermediate stage, and the inactivation of p53, SMAD4, and BRCA2 occur relatively late. Activated K-ras engages multiple effector pathways. Although EGF receptors are conventionally regarded as upstream activators of RAS proteins, they can also act as RAS signal transducers via RAS-induced autocrine activation of the EGFR family ligands. Moreover, PDA shows extensive genomic instability and aneuploidy. Telomere attrition and mutations in p53 and BRCA2 are likely to contribute to these phenotypes. Inactivation of the SMAD4 tumour suppressor gene leads to loss of the inhibitory influence of the transforming growth factor-beta signalling pathway.

## Interactions and regulation (reference wiring, genes placed by orthology)
* Key: -> activation, -| inhibition, => induced expression, =| repressed expression, --- binding, -+- dissociation, ..> indirect effect, -/- lost interaction, ... state change.
* KRAS -> PIK3CD group (PIK3CD, PIK3CA, PIK3CB, PIK3R3, PIK3R1, PIK3R2); BRAF/RAF1/ARAF; RALGDS
* BRAF/RAF1/ARAF -> MAP2K1 (phosphorylation)
* MAP2K1 -> MAPK3/MAPK1; MAPK9/MAPK8/MAPK10 (phosphorylation)
* RALGDS -> RALA/RALB
* RALA/RALB -> RALBP1; PLD2/PLD1
* PLD2/PLD1 -> Phosphatidate
* RALBP1 -| RAC1 group (RAC1, CDC42, RAC2, RAC3, 129078413 [RAC1])
* Phosphatidylinositol-3,4,5-trisphosphate -> PIK3CD group; ARHGEF6; AKT1/AKT3/AKT2
* ARHGEF6 -> RAC2 group (RAC1, RAC2, RAC3, 129078413 [RAC1])
* RAC2 group -> NFKB1/RELA
* AKT1/AKT3/AKT2 -> CHUK/IKBKB/IKBKG (phosphorylation)
* AKT1/AKT3/AKT2 -| BAD; CASP9 (phosphorylation)
* BAD -| BCL2L1
* CHUK/IKBKB/IKBKG -> NFKB1/RELA
* TGFA -> EGFR
* EGFR --- ERBB2
* EGF -> EGFR
* the complex of ERBB2 + EGFR -> JAK1
* the complex of ERBB2 + EGFR ..> PIK3CD group
* PIK3CD group -> Phosphatidylinositol-3,4,5-trisphosphate
* AKT1/AKT3/AKT2 -> BCL2L1
* AKT1/AKT3/AKT2 ..> NFKB1/RELA
* AKT1/AKT3/AKT2 -> MTOR (phosphorylation)
* MTOR -> RPS6KB2/RPS6KB1
* NFKB1/RELA => VEGFA
* JAK1 -> STAT3; STAT1 (phosphorylation)
* STAT1 => VEGFA
* STAT3 => VEGFA
* CDK4/CDK6 --- CCND1
* TP53 -/- CDKN1A; GADD45A/GADD45B/GADD45G; BAX; BAK1; DDB2; POLK
* the complex of CDK4/CDK6 + CCND1 phosphorylates RB1
* RB1 -+- E2F1/E2F2/E2F3
* TGFB1/TGFB2/TGFB3 -> the complex of TGFBR1 + TGFBR2
* the complex of TGFBR1 + TGFBR2 -> SMAD2/SMAD3 (phosphorylation)
* SMAD2/SMAD3 --- SMAD4
* TGFBR1 --- TGFBR2
* BRCA2 --- RAD51/129064800 [RAD51]

## Genes
* BRAF (129062984): serine/threonine-protein kinase B-raf isoform X1 [K04365; EC 2.7.11.1]
* RALA (129063346): ras-related protein Ral-A [K07834]
* CDK6 (129063507): cyclin-dependent kinase 6 [K02091; EC 2.7.11.22]
* RAD51 (129064062): DNA repair protein RAD51 homolog 1 isoform X1 [K04482]
* SMAD3 (129064154): mothers against decapentaplegic homolog 3 [K23605]
* MAP2K1 (129064157): dual specificity mitogen-activated protein kinase kinase 1 [K04368; EC 2.7.12.2]
* IKBKB (129064790): inhibitor of nuclear factor kappa-B kinase subunit beta isoform X1 [K07209; EC 2.7.11.10]
* 129064800: DNA repair protein RAD51 homolog 1-like isoform X1 [K04482]
* MAPK9 (129065007): mitogen-activated protein kinase 9 isoform X1 [K04440; EC 2.7.11.24]
* ARAF (129065223): serine/threonine-protein kinase A-Raf isoform X1 [K08845; EC 2.7.11.1]
* STAT1 (129065467): signal transducer and activator of transcription 1-alpha/beta isoform X1 [K11220]
* TGFB3 (129065729): transforming growth factor beta-3 proprotein [K13377]
* AKT1 (129066231): RAC-alpha serine/threonine-protein kinase [K04456; EC 2.7.11.1]
* BAK1 (129066993): bcl-2 homologous antagonist/killer [K14021]
* CDKN1A (129067419): cyclin-dependent kinase inhibitor 1 [K06625]
* VEGFA (129067485): vascular endothelial growth factor A [K05448]
* RAC1 (129068140): ras-related C3 botulinum toxin substrate 1 isoform X1 [K04392]
* CCND1 (129068523): G1/S-specific cyclin-D1 [K04503]
* RPS6KB2 (129068535): ribosomal protein S6 kinase beta-2 isoform X1 [K04688; EC 2.7.11.1]
* RELA (129068571): transcription factor p65 [K04735]
* BAD (129068612): bcl2-associated agonist of cell death [K02158]
* EGFR (129068919): epidermal growth factor receptor isoform X1 [K04361; EC 2.7.10.1]
* E2F2 (129068981): transcription factor E2F2 [K09389]
* CDC42 (129069153): cell division control protein 42 homolog isoform X1 [K04393]
* PIK3R3 (129069407): phosphatidylinositol 3-kinase regulatory subunit gamma isoform X1 [K02649]
* MAPK8 (129069687): mitogen-activated protein kinase 8 isoform X1 [K04440; EC 2.7.11.24]
* GADD45A (129069921): growth arrest and DNA damage-inducible protein GADD45 alpha [K04402]
* E2F1 (129070474): transcription factor E2F1 [K17454]
* BCL2L1 (129070790): bcl-2-like protein 1 isoform X1 [K04570]
* JAK1 (129071023): tyrosine-protein kinase JAK1 [K11217; EC 2.7.10.2]
* RAC2 (129071250): ras-related C3 botulinum toxin substrate 2 [K07860]
* RPS6KB1 (129071563): ribosomal protein S6 kinase beta-1 isoform X1 [K04688; EC 2.7.11.1]
* RALB (129071736): ras-related protein Ral-B isoform X1 [K07835]
* TP53 (129072290): cellular tumor antigen p53 [K04451]
* PLD2 (129072342): phospholipase D2 [K01115; EC 3.1.4.4]
* TGFB2 (129072973): transforming growth factor beta-2 proprotein isoform X1 [K13376]
* AKT3 (129073033): RAC-gamma serine/threonine-protein kinase [K04456; EC 2.7.11.1]
* BRCA2 (129073786): breast cancer type 2 susceptibility protein [K08775]
* IKBKG (129074378): NF-kappa-B essential modulator [K07210]
* PIK3R1 (129074590): phosphatidylinositol 3-kinase regulatory subunit alpha isoform X1 [K02649]
* POLK (129074622): DNA polymerase kappa isoform X1 [K03511; EC 2.7.7.7]
* PIK3R2 (129074969): phosphatidylinositol 3-kinase regulatory subunit beta [K02649]
* ARHGEF6 (129075479): rho guanine nucleotide exchange factor 6 isoform X1 [K05729]
* CASP9 (129075586): caspase-9 [K04399; EC 3.4.22.62]
* MTOR (129075656): serine/threonine-protein kinase mTOR [K07203; EC 2.7.11.1]
* PIK3CD (129075675): phosphatidylinositol 4,5-bisphosphate 3-kinase catalytic subunit delta isoform isoform X1 [K00922; EC 2.7.1.153]
* CDK4 (129075823): cyclin-dependent kinase 4 [K02089; EC 2.7.11.22]
* PLD1 (129076361): phospholipase D1 isoform X1 [K01115; EC 3.1.4.4]
* PIK3CA (129076577): phosphatidylinositol 4,5-bisphosphate 3-kinase catalytic subunit alpha isoform [K00922; EC 2.7.1.153]
* AKT2 (129076641): RAC-beta serine/threonine-protein kinase [K04456; EC 2.7.11.1]
* TGFB1 (129076675): transforming growth factor beta-1 proprotein [K13375]
* CHUK (129077110): inhibitor of nuclear factor kappa-B kinase subunit alpha isoform X1 [K04467; EC 2.7.11.10]
* MAPK3 (129078069): mitogen-activated protein kinase 3 [K04371; EC 2.7.11.24]
* 129078413: ras-related C3 botulinum toxin substrate 1-like [K04392]
* SMAD2 (129078704): mothers against decapentaplegic homolog 2 [K04500]
* SMAD4 (129078725): mothers against decapentaplegic homolog 4 [K04501]
* RALGDS (129079186): ral guanine nucleotide dissociation stimulator isoform X1 [K08732]
* TGFBR1 (129079398): TGF-beta receptor type-1 [K04674; EC 2.7.11.30]
* RB1 (129080865): retinoblastoma-associated protein isoform X1 [K06618]
* GADD45B (129081112): growth arrest and DNA damage-inducible protein GADD45 beta [K04402]
* TGFA (129081363): protransforming growth factor alpha [K08774]
* DDB2 (129081434): DNA damage-binding protein 2 [K10140]
* RALBP1 (129081678): ralA-binding protein 1 [K08773]
* GADD45G (129082291): growth arrest and DNA damage-inducible protein GADD45 gamma [K04402]
* BAX (129082924): apoptosis regulator BAX [K02159]
* KRAS (129084969): GTPase KRas isoform X1 [K07827]
* EGF (129085287): pro-epidermal growth factor isoform X1 [K04357]
* NFKB1 (129085322): nuclear factor NF-kappa-B p105 subunit isoform X1 [K02580]
* MAPK10 (129085376): mitogen-activated protein kinase 10 isoform X1 [K04440; EC 2.7.11.24]
* E2F3 (129085787): transcription factor E2F3 [K06620]
* MAPK1 (129086248): mitogen-activated protein kinase 1 [K04371; EC 2.7.11.24]
* RAC3 (129086649): ras-related C3 botulinum toxin substrate 3 isoform X1 [K07861]
* STAT3 (129086937): signal transducer and activator of transcription 3 isoform X1 [K04692]
* ERBB2 (129087036): receptor tyrosine-protein kinase erbB-2 [K05083; EC 2.7.10.1]
* TGFBR2 (129088202): TGF-beta receptor type-2 [K04388; EC 2.7.11.30]
* PIK3CB (129088291): phosphatidylinositol 4,5-bisphosphate 3-kinase catalytic subunit beta isoform [K00922; EC 2.7.1.153]
* RAF1 (129088423): RAF proto-oncogene serine/threonine-protein kinase isoform X1 [K04366; EC 2.7.11.1]

## Compounds on the reference map, across all species
Phosphatidate; Phosphatidylinositol-3,4,5-trisphosphate

## Diseases
* Pancreatic cancer (H00019)

## Related pathways
* MAPK signaling pathway; ErbB signaling pathway; Cell cycle; p53 signaling pathway; PI3K-Akt signaling pathway; Apoptosis; TGF-beta signaling pathway; VEGF signaling pathway; JAK-STAT signaling pathway
